Organism: Digitaria exilis. Proteins placed by automatic annotation (unreviewed entries).

Sub-pathway: CO(2) and NH(3) from urea (urease route)
Step 1 of 1: urease (EC 3.5.1.5). Genes: HU200_013399 (A0A835AYR1)
  urea + 2 H2O + H(+) = hydrogencarbonate + 2 NH4(+) [RHEA:20557]

Pathway: urea degradation (nitrogen metabolism) in Digitaria exilis.
